phytyl diphosphate biosynthesis in Mycobacterium pseudokansasii
Subsystem of 2341080.3 (emmamglass/ProbioticsAndWomensHealth), a genome-scale metabolic model of Mycobacterium pseudokansasii. It holds 3 reactions and 1 gene.
The model file names no subsystems; reactions are grouped by the subsystem or pathway that their identifiers have in BiGG, VMH, KEGG or MetaCyc, so a group may be only a fragment of its pathway.
The model names genes by KEGG entries, such as amv:ACMV_18910. These are probably homologs, not this organism's own genes.

- NADPH + H+ + Geranylgeranyl diphosphate ⇌ Dihydrogeranylgeranyl diphosphate + NADP in the cytosol. RXN-7658 (EC 1.3.1.-), encoded by amv:ACMV_18910.
- NADPH + H+ + Dihydrogeranylgeranyl diphosphate ⇌ NADP + Tetrahydrogeranylgeranyl diphosphate in the cytosol. RXN-7659 (EC 1.3.1.-), encoded by amv:ACMV_18910.
- Tetrahydrogeranylgeranyl diphosphate + NADPH + H+ ⇌ Phytyl diphosphate + NADP in the cytosol. RXN-7660 (EC 1.3.1.-), encoded by amv:ACMV_18910.